Solute transport > carrier-mediated transport > MPC pyruvate carrier complex > component MPC1
Brassica rapa, MapMan bin assignment (PLAZA 5.0)

Identifier: 24.2.22.1
Parent bin: Solute transport > carrier-mediated transport > MPC pyruvate carrier complex

Genes assigned to this bin (2):
- BraA02t05554Z
- BraA03t10296Z
